L-valine biosynthesis in Streptomyces indicus

Class: Amino-acid biosynthesis. Proteins placed by automatic annotation (unreviewed entries).

Sub-pathway: L-valine from pyruvate
Step 1 of 4: acetolactate synthase (EC 2.2.1.6). Genes: SAMN05421806_102220 (A0A1G8W478), SAMN05421806_102221 (A0A1G8W5D6)
  2 pyruvate + H(+) = (2S)-2-acetolactate + CO2 [RHEA:25249]
Step 2 of 4: ketol-acid reductoisomerase (NADP(+)) (EC 1.1.1.86); ketol-acid reductoisomerase [NAD(P)(+)] (EC 1.1.1.383). Genes: ilvC (SAMN05421806_102219, A0A1G8W452)
  (2R)-2,3-dihydroxy-3-methylbutanoate + NADP(+) = (2S)-2-acetolactate + NADPH + H(+) [RHEA:22068]
  (2R,3R)-2,3-dihydroxy-3-methylpentanoate + NADP(+) = (S)-2-ethyl-2-hydroxy-3-oxobutanoate + NADPH + H(+) [RHEA:13493]
Step 3 of 4: dihydroxy-acid dehydratase (EC 4.2.1.9). Genes: ilvD (SAMN05421806_1366, A0A1G9JT99)
  (2R,3R)-2,3-dihydroxy-3-methylpentanoate = (S)-3-methyl-2-oxopentanoate + H2O [RHEA:27694]
  (2R)-2,3-dihydroxy-3-methylbutanoate = 3-methyl-2-oxobutanoate + H2O [RHEA:24809]
Step 4 of 4: branched-chain-amino-acid transaminase (EC 2.6.1.42). Genes: SAMN05421806_102205 (A0A1G8W2Z7)
  L-valine + 2-oxoglutarate = 3-methyl-2-oxobutanoate + L-glutamate [RHEA:24813]
  L-isoleucine + 2-oxoglutarate = (S)-3-methyl-2-oxopentanoate + L-glutamate [RHEA:24801]
  L-leucine + 2-oxoglutarate = 4-methyl-2-oxopentanoate + L-glutamate [RHEA:18321]
